# Cytoskeleton organisation > actin and tubulin folding > CCT chaperonin folding complex > subunit zeta (CCT6)

Organism: Cucumis sativus L.
Source: MapMan bin assignment (PLAZA 5.0)

Genes assigned to this bin (1):
- CsaV3_5G039190

Identifier: 20.3.1.6
Parent bin: Cytoskeleton organisation > actin and tubulin folding > CCT chaperonin folding complex
